Pathway: Homologous recombination - Campylobacter hyointestinalis
KEGG pathway chyo03440
Organism: Campylobacter hyointestinalis (Prokaryotes > Bacteria > Campylobacterota > Campylobacter)
Projected from a reference pathway through KEGG orthologs, so not all of it need apply to this organism.
Class: Genetic Information Processing > Replication and repair

Genes
- pnp (CHH_1266): polynucleotide phosphorylase [K00962; EC 2.7.7.8]
- ruvC (CHH_1811): RuvABC resolvasome, subunit RuvC [K01159; EC 3.1.21.10]
- dnaB (CHH_0911): replicative DNA helicase [K02314; EC 5.6.2.3]
- dnaG (CHH_1724): DNA primase [K02316; EC 2.7.7.101]
- dnaE (CHH_1250): DNA polymerase III, alpha subunit [K02337; EC 2.7.7.7]
- dnaN (CHH_0002): DNA polymerase III, beta subunit [K02338; EC 2.7.7.7]
- holA (CHH_0630): DNA polymerase III, delta subunit [K02340; EC 2.7.7.7]
- holB (CHH_0646): DNA polymerase III, delta prime subunit [K02341; EC 2.7.7.7]
- dnaQ (CHH_0932): DNA polymerase III, epsilon subunit [K02342; EC 2.7.7.7]
- dnaX (CHH_0336): DNA polymerase III, gamma and tau subunits [K02343; EC 2.7.7.7]
- ssb (CHH_0628): single-strand DNA-binding protein [K03111]
- ruvA (CHH_0741): holliday junction DNA helicase RuvA [K03550]
- ruvB (CHH_1218): RuvABC resolvasome, subunit RuvB [K03551; EC 5.6.2.4]
- recA (CHH_0189): recombination protein RecA [K03553]
- addA (CHH_1424): exonuclease V, helicase AddA [K03582; EC 3.1.11.5]
- recN (CHH_0570): DNA repair protein RecN (Recombination protein N) [K03631]
- recG (CHH_1136): ATP-dependent DNA helicase [K03655; EC 5.6.2.4]
- rep (CHH_0816): ATP-dependent DNA helicase [K03657; EC 5.6.2.4]
- CHH_1081: UvrD/REP family helicase [K03657; EC 5.6.2.4]
- priA (CHH_0933): primosomal protein N' [K04066; EC 5.6.2.4]
- recR (CHH_0623): recombination protein RecR [K06187]
- recJ (CHH_1737): single-stranded-DNA-specific exonuclease [K07462; EC 3.1.-.-]
- CHH_0501: putative helicase, PIF1 family (DUF889 domain) [K15255; EC 5.6.2.3]
